# Amino acid metabolism > biosynthesis > aspartate family > aspartate-derived amino acids > methionine > S-methylmethionine cycle

Organism: Pisum sativum
Source: MapMan bin assignment (PLAZA 5.0)

Amino acid metabolism > biosynthesis > aspartate family > aspartate-derived amino acids > methionine > S-methylmethionine cycle > homocysteine S-methyltransferase (3):
Psat0s5069g0040, Psat2g083320, Psat3g062800

Amino acid metabolism > biosynthesis > aspartate family > aspartate-derived amino acids > methionine > S-methylmethionine cycle > methionine S-methyltransferase (1):
- Psat1g223680

Identifier: 4.1.2.2.6.3
Parent bin: Amino acid metabolism > biosynthesis > aspartate family > aspartate-derived amino acids > methionine
Child terms with annotated genes: Amino acid metabolism > biosynthesis > aspartate family > aspartate-derived amino acids > methionine > S-methylmethionine cycle > homocysteine S-methyltransferase (3); Amino acid metabolism > biosynthesis > aspartate family > aspartate-derived amino acids > methionine > S-methylmethionine cycle > methionine S-methyltransferase (1)
